Organism: Pyrus bretschneideri
Source: PlantRegMap
Method: promoter motif matches that lie in conserved elements or pass the FunTFBS conservation filter

Targets with a functional binding site (FunTFBS) (4):
Pbr029058.1, Pbr035137.1, Pbr037149.1, Pbr042897.1

Targets with a motif in a conserved element (50):
Pbr001631.1, Pbr001917.3, Pbr003138.1, Pbr004109.1, Pbr004200.1, Pbr006474.1, Pbr007627.1, Pbr009670.1, Pbr010594.1, Pbr011133.1, Pbr011145.1, Pbr011996.2, Pbr012363.1, Pbr013251.1, Pbr013518.1, Pbr013970.1, Pbr014470.1, Pbr014856.1, Pbr016049.2, Pbr017405.1, Pbr018716.1, Pbr018990.1, Pbr019373.1, Pbr019478.1, Pbr020682.1,
Pbr020714.1, Pbr021848.1, Pbr022840.1, Pbr022847.1, Pbr022918.2, Pbr024155.1, Pbr025766.1, Pbr029366.1, Pbr030118.1, Pbr032700.1, Pbr032724.1, Pbr033661.1, Pbr034847.1, Pbr035716.1, Pbr035774.1, Pbr036415.1, Pbr036735.1, Pbr037360.2, Pbr037634.1, Pbr038356.1, Pbr038828.1, Pbr039207.1, Pbr039555.1, Pbr041482.1, Pbr042612.1

Regulon: Pbr023206.1 targets
